A KEGG organism pathway
Organism: Mycobacterium florentinum (Prokaryotes > Bacteria > Actinomycetota > Mycobacterium)
Genes are placed on KEGG's reference pathway by orthology. The organism may not use every step.

Reactions
- 5-Fluoromuconolactone => 2-Maleylacetate. 5-Fluoromuconolactone + H2O <=> 2-Maleylacetate + Hydrofluoric acid (R08120, EC 3.1.1.45). Catalysed by carboxymethylenebutenolidase: MFLOJ_02820, MFLOJ_05630, MFLOJ_14750, MFLOJ_47000, MFLOJ_51790.
- 4-Fluoromuconolactone => 2-Maleylacetate. 4-Fluoromuconolactone + H2O <=> 2-Maleylacetate + Hydrofluoric acid (R08121, EC 3.1.1.45). Catalysed by carboxymethylenebutenolidase: MFLOJ_02820, MFLOJ_05630, MFLOJ_14750, MFLOJ_47000, MFLOJ_51790.

This pathway is Fluorobenzoate degradation - Mycobacterium florentinum.
KEGG pathway mfj00364
Class: Metabolism > Xenobiotics biodegradation and metabolism
